GMP biosynthesis in Fusarium fujikuroi IMI 58289

Class: Purine metabolism. Proteins placed by automatic annotation (unreviewed entries).

Sub-pathway: GMP from XMP (L-Gln route)
Step 1 of 1: GMP synthase (glutamine-hydrolyzing) (EC 6.3.5.2). Genes: FFUJ_06252 (S0E931)
  XMP + L-glutamine + ATP + H2O = GMP + L-glutamate + AMP + diphosphate + 2 H(+) [RHEA:11680]
